Organism: Gillisella taibaishanensis. Proteins placed by automatic annotation (unreviewed entries).

Sub-pathway: glycine from L-serine
Step 1 of 1: glycine hydroxymethyltransferase (EC 2.1.2.1). Genes: glyA (BJF91_03710, A0A1Q8ZYV7)
  (6R)-5,10-methylene-5,6,7,8-tetrahydrofolate + glycine + H2O = (6S)-5,6,7,8-tetrahydrofolate + L-serine [RHEA:15481]

Pathway: glycine biosynthesis (amino-acid biosynthesis) in Gillisella taibaishanensis.
